Organism: Quercus lobata
Source: MapMan bin assignment (PLAZA 5.0)

Genes assigned to this bin (1):
- LHCA5 (photosystem I light harvesting complex protein 5)

MapMan bin: Photosynthesis > photophosphorylation > photosystem I > LHC-I complex > component LHCa5
Identifier: 1.1.4.1.5
Parent bin: Photosynthesis > photophosphorylation > photosystem I > LHC-I complex
